Lactobacillus kefiri strain KR (Tjmoutinho/Lactobacillus): Retinol metabolism
Organism: Lentilactobacillus kefiri
4 reactions and 6 genes.
The model file names no subsystems; reactions are grouped by the subsystem or pathway that their identifiers have in BiGG, VMH, KEGG or MetaCyc, so a group may be only a fragment of its pathway.

- Palmitoyl-CoA + Retinol <=> CoA + Retinol palmitate in the cytosol. Palmitoyl-CoA:retinol O-acyltransferase (EC 2.3.1.76), encoded by 33962_._3_._peg_._418.
- Retinol + Acyl-CoA <=> CoA + H+ + Retinyl ester in the cytosol. Acyl-CoA:retinol O-acyltransferase (EC 2.3.1.76), encoded by 33962_._3_._peg_._418.
- NAD + Retinol <=> NADH + H+ + Retinal in the cytosol. Retinol:NAD+ oxidoreductase (EC 1.1.1.1, 1.1.1.105), encoded by 33962_._3_._peg_._1234 or 33962_._3_._peg_._1976 or 33962_._3_._peg_._521 or 33962_._3_._peg_._761 or 33962_._3_._peg_._830.
- Palmitoyl-CoA + 11-cis-Retinol <=> CoA + 11-cis-Retinyl palmitate in the cytosol. Palmitoyl-CoA:retinol O-acyltransferase (EC 2.3.1.76), encoded by 33962_._3_._peg_._418.

Genes: 33962_._3_._peg_._418, 33962_._3_._peg_._1234, 33962_._3_._peg_._1976, 33962_._3_._peg_._521, 33962_._3_._peg_._761, 33962_._3_._peg_._830